Organism: Ananas comosus
Source: MapMan bin assignment (PLAZA 5.0)

Genes assigned to this bin (1):
- Aco010125

MapMan bin: External stimuli response > toxic compounds > arsenic > glutathione-mediated detoxification > phytochelatin synthase (PCS)
Identifier: 26.7.2.3.1
Parent bin: External stimuli response > toxic compounds > arsenic > glutathione-mediated detoxification
